Organism: Priestia megaterium NBRC 15308 = ATCC 14581. Proteins placed by automatic annotation (unreviewed entries).

Sub-pathway: L-glutamate 5-semialdehyde from L-glutamate
Step 1 of 2: glutamate 5-kinase (EC 2.7.2.11). Genes: proB (BG04_4659, A0A0B6A9K5), proB (BG04_2232, A0A0B6AR31)
  L-glutamate + ATP = L-glutamyl 5-phosphate + ADP [RHEA:14877]
Step 2 of 2: glutamate-5-semialdehyde dehydrogenase (EC 1.2.1.41). Genes: proA (BG04_4660, A0A0B6AKC6), proA (BG04_2231, A0A0B6AVW8)
  L-glutamate 5-semialdehyde + phosphate + NADP(+) = L-glutamyl 5-phosphate + NADPH + H(+) [RHEA:19541]

Sub-pathway: L-glutamate 5-semialdehyde from L-ornithine
Step 1 of 1: ornithine aminotransferase (EC 2.6.1.13). Genes: rocD (BG04_2952, A0A0B6AK49)
  a 2-oxocarboxylate + L-ornithine = L-glutamate 5-semialdehyde + an L-alpha-amino acid [RHEA:13877]

Sub-pathway: L-proline from L-glutamate 5-semialdehyde
Step 1 of 1: pyrroline-5-carboxylate reductase (EC 1.5.1.2). Genes: proC (BG04_1331, A0A0B6AGA6), proC (BG04_1570, A0A0B6ALS7), proC (BG04_4313, A0A0B6AZK1)
  L-proline + NAD(+) = (S)-1-pyrroline-5-carboxylate + NADH + 2 H(+) [RHEA:14105]
  L-proline + NADP(+) = (S)-1-pyrroline-5-carboxylate + NADPH + 2 H(+) [RHEA:14109]
Step 1 of 1: pyrroline-5-carboxylate reductase (EC 1.5.1.2). Genes: proC (BG04_4658, A0A0B6AC54)
  L-proline + NADP(+) = (S)-1-pyrroline-5-carboxylate + NADPH + 2 H(+) [RHEA:14109]
  L-proline + NAD(+) = (S)-1-pyrroline-5-carboxylate + NADH + 2 H(+) [RHEA:14105]

Pathway: L-proline biosynthesis (amino-acid biosynthesis) in Priestia megaterium NBRC 15308 = ATCC 14581.
